Organism: Oryza sativa ssp. japonica
Source: MapMan bin assignment (PLAZA 5.0)

Genes assigned to this bin (1):
- LOC4348390 (probably inactive receptor-like protein kinase At2g46850)

MapMan bin: Protein modification > phosphorylation > TKL protein kinase superfamily > URK kinase families > protein kinase (URK-3)
Identifier: 18.4.1.29.3
Parent bin: Protein modification > phosphorylation > TKL protein kinase superfamily > URK kinase families
